EMBL GEMs Hyphomonas johnsonii MHS 2: Lysine metabolism
Organism: Hyphomonas johnsonii MHS 2
16 reactions and 6 genes.
The model file names no subsystems; reactions are grouped by the subsystem or pathway that their identifiers have in BiGG, VMH, KEGG or MetaCyc, so a group may be only a fragment of its pathway.

- L-Lysine + O2 -> CO2 + H+ + H2O + 5-Aminopentanamide in the cytosol. Lysine oxygenase (EC 1.13.12.2), no gene assigned.
- H2O + 5-Aminopentanamide -> 5-Aminopentanoate + Ammonia in the cytosol. APENTAMAH (EC 3.5.1.30), no gene assigned.
- 2-Oxoglutarate + 5-Aminopentanoate <-> L-Glutamate + 5-Oxopentanoate in the cytosol. 5-aminopentanoate:2-oxoglutarate aminotransferase (EC 2.6.1.48), no gene assigned.
- L-Glutamate + 2 Oxoadipate <-> 2-Oxoglutarate + L 2 Aminoadipate in the cytosol. 2 aminoadipate transaminase (EC 2.6.1.39), no gene assigned.
- 2-Oxoglutarate + D-Lysine <-> D-Glutamate + 6-Amino-2-oxohexanoate in the cytosol. D Lysine2 oxoglutarate aminotransferase, no gene assigned.
- 6-Amino-2-oxohexanoate <-> H2O + Delta1-Piperideine-2-carboxylate in the cytosol. PPD2CSPp spontaneous cyclization reaction, no gene assigned.
- H+ + NADPH + Delta1-Piperideine-2-carboxylate -> NADP+ + L-Pipecolate in the cytosol. L PipecolateNADP 2 oxidoreductase (EC 1.5.1.21), no gene assigned.
- O2 + L-Pipecolate -> H+ + Hydrogen peroxide + 2,3,4,5-Tetrahydropyridine-2-carboxylate in the cytosol. L Pipecolateoxygen 1 6 oxidoreductase (EC 1.5.3.7), no gene assigned.
- H+ + H2O + 2,3,4,5-Tetrahydropyridine-2-carboxylate <-> L 2 Aminoadipate 6 semialdehyde in the cytosol. AAPSAS (EC 1.2.1.31, 1.4.1.18), no gene assigned.
- H2O + NAD+ + L 2 Aminoadipate 6 semialdehyde -> 2 H+ + NADH + L 2 Aminoadipate in the cytosol. L-aminoadipate-semialdehyde dehydrogenase (NADH) (EC 1.2.1.31), encoded by WP_035615649.1.
- H2O + NAD+ + 5-Oxopentanoate -> 2 H+ + NADH + Glutarate in the cytosol. Glutarate-semialdehyde:NAD+ oxidoreductase (EC 1.2.1.20), encoded by WP_035614136.1 or WP_035618053.1.
- ATP + CoA + Glutarate -> ADP + Phosphate + Glutaryl-CoA in the cytosol. Glutaryl-CoA synthetase (EC 6.2.1.6), encoded by WP_035617879.1.
- FAD + H+ + Glutaryl-CoA -> Crotonoyl-CoA + CO2 + FADH2 in the cytosol. Glutaryl-CoA dehydrogenase (citosol) (EC 1.3.99.7), no gene assigned.
- L-Lysine <-> D-Lysine in the cytosol. Lysine racemase (EC 5.1.1.9), no gene assigned.
- H+ + 2 Oxoadipate + Lipoamide -> CO2 + S-Glutaryldihydrolipoamide in the cytosol. 2 Oxoadipatelipoamde 2 oxidoreductase decarboxylating and acceptor succinylating (EC 1.2.4.2), encoded by WP_035617874.1.
- CoA + S-Glutaryldihydrolipoamide -> Dihydrolipoamide + Glutaryl-CoA in the cytosol. Glutaryl CoAdihydrolipoamide S succinyltransferase (EC 2.3.1.61), encoded by WP_035617876.1.

Genes: WP_035615649.1, WP_035617879.1, WP_035617876.1, WP_035617874.1, WP_035614136.1, WP_035618053.1